Organism: Reticulibacter mediterranei. Proteins placed by automatic annotation (unreviewed entries).

Sub-pathway: CO(2) and NH(3) from urea (urease route)
Step 1 of 1: urease (EC 3.5.1.5). Genes: ureA (KSF_053790, A0A8J3IU44), ureB (KSF_053800, A0A8J3N2C3), ureC (KSF_053810, A0A8J3N4C1)
  urea + 2 H2O + H(+) = hydrogencarbonate + 2 NH4(+) [RHEA:20557]

Pathway: urea degradation (nitrogen metabolism) in Reticulibacter mediterranei.
